KBase model GCF_000981545.1: Pyruvate metabolism
Organism: Candidatus Filomicrobium marinum
6 reactions and 6 genes.
The model file names no subsystems; reactions are grouped by the subsystem or pathway that their identifiers have in BiGG, VMH, KEGG or MetaCyc, so a group may be only a fragment of its pathway.

1. phosphate:oxaloacetate carboxy-lyase (adding phosphate;phosphoenolpyruvate-forming) (rxn00251_c0), EC 4.1.1.31
   Phosphate + Oxaloacetate + H+ <=> H2O + CO2 + Phosphoenolpyruvate  (cytosol)
   Genes: YBN1229_RS05670
   KEGG R00345

2. ATP:pyruvate,phosphate phosphotransferase (rxn00151_c0), EC 2.7.9.1
   ATP + Phosphate + Pyruvate <=> PPi + AMP + Phosphoenolpyruvate + 2 H+  (cytosol)
   Genes: YBN1229_RS00430
   KEGG R00206

3. Acetyl phosphate phosphohydrolase (rxn00227_c0), EC 3.6.1.7
   H2O + Acetylphosphate => Phosphate + Acetate + H+  (cytosol)
   Genes: YBN1229_RS09880
   KEGG R00317

4. (S)-Malate:NADP+ oxidoreductase(oxaloacetate-decarboxylating) (rxn00161_c0), EC 1.1.1.40
   NADP + L-Malate => NADPH + CO2 + Pyruvate  (cytosol)
   Genes: YBN1229_RS09980
   KEGG R00216

5. (R)-S-Lactoylglutathione hydrolase (rxn01274_c0), EC 3.1.2.6
   H2O + (R)-S-Lactoylglutathione => GSH + H+ + D-Lactate  (cytosol)
   Genes: YBN1229_RS10045
   KEGG R01736

6. (R)-S-Lactoylglutathione methylglyoxal-lyase (isomerizing) (rxn01834_c0), EC 4.4.1.5
   (R)-S-Lactoylglutathione <=> GSH + 2-Oxopropanal  (cytosol)
   Genes: YBN1229_RS02785
   KEGG R02530

Genes: YBN1229_RS05670, YBN1229_RS00430, YBN1229_RS09880, YBN1229_RS09980, YBN1229_RS10045, YBN1229_RS02785